A KEGG organism pathway
Organism: Pectobacterium versatile (Prokaryotes > Bacteria > Enterobacteria > Pectobacterium)
The steps and any description are KEGG's general ones. This genome's genes are matched to them by orthology.

[Reaction sequence 1]
1) Pyruvate => (S)-2-Acetolactate. (S)-2-Acetolactate + CO2 <=> 2 Pyruvate (R00226, EC 2.2.1.6). Catalysed by acetolactate synthase I/II/III large subunit: OA04_05200, budB (OA04_07190), ilvI (OA04_38710), ilvB (OA04_38920), ilvG (OA04_43020); acetolactate synthase I/III small subunit: ilvH (OA04_38700), ilvN (OA04_38930); acetolactate synthase II small subunit: ilvM (OA04_43010).
2) (S)-2-Acetolactate <=> 3-Hydroxy-3-methyl-2-oxobutanoic acid (R05071, EC 1.1.1.86). Catalysed by ketol-acid reductoisomerase: ilvC (OA04_42890).
3) 3-Hydroxy-3-methyl-2-oxobutanoic acid <=> (R)-2,3-Dihydroxy-3-methylbutanoate. (R)-2,3-Dihydroxy-3-methylbutanoate + NADP+ <=> 3-Hydroxy-3-methyl-2-oxobutanoic acid + NADPH + H+ (R04440, EC 1.1.1.86). Catalysed by ketol-acid reductoisomerase: ilvC.
- Alternative to steps 2-3: (S)-2-Acetolactate => (R)-2,3-Dihydroxy-3-methylbutanoate. (R)-2,3-Dihydroxy-3-methylbutanoate + NADP+ <=> (S)-2-Acetolactate + NADPH + H+ (R04439, EC 1.1.1.86). Catalysed by ketol-acid reductoisomerase: ilvC.
4) (R)-2,3-Dihydroxy-3-methylbutanoate => 3-Methyl-2-oxobutanoic acid. (R)-2,3-Dihydroxy-3-methylbutanoate <=> 3-Methyl-2-oxobutanoic acid + H2O (R04441, EC 4.2.1.9). Catalysed by dihydroxy-acid dehydratase: ilvD (OA04_42990).
5) 3-Methyl-2-oxobutanoic acid => L-Valine. L-Valine + 2-Oxoglutarate <=> 3-Methyl-2-oxobutanoic acid + L-Glutamate (R01214, EC 2.6.1.42). Catalysed by branched-chain amino acid aminotransferase: OA04_29570, ilvE (OA04_43000).
6) New starting compound: 2-Oxobutanoate => (S)-2-Aceto-2-hydroxybutanoate. Pyruvate + 2-Oxobutanoate <=> (S)-2-Aceto-2-hydroxybutanoate + CO2 (R08648, EC 2.2.1.6). Catalysed by acetolactate synthase I/II/III large subunit: OA04_05200, budB, ilvI, ilvB, ilvG; acetolactate synthase I/III small subunit: ilvH, ilvN; acetolactate synthase II small subunit: ilvM.
7) (S)-2-Aceto-2-hydroxybutanoate <=> (R)-3-Hydroxy-3-methyl-2-oxopentanoate (R05069, EC 1.1.1.86). Catalysed by ketol-acid reductoisomerase: ilvC.
8) (R)-3-Hydroxy-3-methyl-2-oxopentanoate <=> (R)-2,3-Dihydroxy-3-methylpentanoate. (R)-2,3-Dihydroxy-3-methylpentanoate + NADP+ <=> (R)-3-Hydroxy-3-methyl-2-oxopentanoate + NADPH + H+ (R05068, EC 1.1.1.86). Catalysed by ketol-acid reductoisomerase: ilvC.
9) (R)-2,3-Dihydroxy-3-methylpentanoate => (S)-3-Methyl-2-oxopentanoic acid. (R)-2,3-Dihydroxy-3-methylpentanoate <=> (S)-3-Methyl-2-oxopentanoic acid + H2O (R05070, EC 4.2.1.9). Catalysed by dihydroxy-acid dehydratase: ilvD.
10) (S)-3-Methyl-2-oxopentanoic acid => L-Isoleucine. L-Isoleucine + 2-Oxoglutarate <=> (S)-3-Methyl-2-oxopentanoic acid + L-Glutamate (R02199, EC 2.6.1.42). Catalysed by branched-chain amino acid aminotransferase: OA04_29570, ilvE.

[Reaction sequence 2]
1) 3-Methyl-2-oxobutanoic acid + Acetyl-CoA => alpha-Isopropylmalate. alpha-Isopropylmalate + CoA <=> Acetyl-CoA + 3-Methyl-2-oxobutanoic acid + H2O (R01213, EC 2.3.3.13). Catalysed by 2-isopropylmalate synthase: leuA (OA04_38740).
2) alpha-Isopropylmalate <=> (2R,3S)-3-Isopropylmalate. alpha-Isopropylmalate <=> 2-Isopropylmaleate + H2O (R03968, EC 4.2.1.33). Catalysed by 3-isopropylmalate/(R)-2-methylmalate dehydratase large subunit: leuC (OA04_38760); 3-isopropylmalate/(R)-2-methylmalate dehydratase small subunit: leuD (OA04_38770). Then: (2R,3S)-3-Isopropylmalate <=> 2-Isopropylmaleate + H2O (R04001, EC 4.2.1.33). Catalysed by 3-isopropylmalate/(R)-2-methylmalate dehydratase large subunit: leuC; 3-isopropylmalate/(R)-2-methylmalate dehydratase small subunit: leuD.
3) (2R,3S)-3-Isopropylmalate => 4-Methyl-2-oxopentanoate. (2R,3S)-3-Isopropylmalate + NAD+ <=> (2S)-2-Isopropyl-3-oxosuccinate + NADH + H+ (R04426, EC 1.1.1.85). Catalysed by 3-isopropylmalate dehydrogenase: leuB (OA04_38750). Then: 4-Methyl-2-oxopentanoate + CO2 <=> (2S)-2-Isopropyl-3-oxosuccinate (R01652). Non-enzymatic.

[Reaction sequence 3 (genes listed for only part of it)]
1) Pyruvate => (R)-2-Methylmalate. Reaction R07399. No gene is listed for this step.
2) (R)-2-Methylmalate => 2-Methylmaleate. (R)-2-Methylmalate <=> 2-Methylmaleate + H2O (R03896, EC 4.2.1.35). Catalysed by 3-isopropylmalate/(R)-2-methylmalate dehydratase large subunit: leuC; 3-isopropylmalate/(R)-2-methylmalate dehydratase small subunit: leuD.
3) 2-Methylmaleate => D-erythro-3-Methylmalate. 2-Methylmaleate + H2O <=> D-erythro-3-Methylmalate (R03898, EC 4.2.1.35). Catalysed by 3-isopropylmalate/(R)-2-methylmalate dehydratase large subunit: leuC; 3-isopropylmalate/(R)-2-methylmalate dehydratase small subunit: leuD.
4) D-erythro-3-Methylmalate => 2-Oxobutanoate. 2-Oxobutanoate + CO2 + NADH + H+ <=> D-erythro-3-Methylmalate + NAD+ (R00994, EC 1.1.1.85). Catalysed by 3-isopropylmalate dehydrogenase: leuB.

[Further reactions]
- L-Threonine => 2-Oxobutanoate. L-Threonine <=> 2-Oxobutanoate + Ammonia (R00996, EC 4.3.1.19). Catalysed by threonine dehydratase: tdcB (OA04_28210), ilvA (OA04_42980).
- 3-Methyl-2-oxobutanoic acid <=> L-Valine. L-Valine + Pyruvate <=> 3-Methyl-2-oxobutanoic acid + L-Alanine (R01215, EC 2.6.1.66). Catalysed by valine--pyruvate aminotransferase: avtA (OA04_44650); alanine-synthesizing transaminase: alaA (OA04_30240).
- L-Leucine <=> 4-Methyl-2-oxopentanoate. L-Leucine + 2-Oxoglutarate <=> 4-Methyl-2-oxopentanoate + L-Glutamate (R01090, EC 2.6.1.42). Catalysed by branched-chain amino acid aminotransferase: OA04_29570, ilvE.

The pathway described above: Valine, leucine and isoleucine biosynthesis - Pectobacterium versatile
KEGG pathway pvz00290
Class: Metabolism > Amino acid metabolism

[Modules complete in this genome]
- Valine/isoleucine biosynthesis, pyruvate => valine / 2-oxobutanoate => isoleucine (M00019)
- Isoleucine biosynthesis, threonine => 2-oxobutanoate => isoleucine (M00570)
- Leucine biosynthesis, 2-oxoisovalerate => 2-oxoisocaproate (M00432)
